# Propanoate metabolism - Geobacillus lituanicus
KEGG pathway gli00640
Organism: Geobacillus lituanicus (Prokaryotes > Bacteria > Bacilli > Geobacillus)
Genes are placed on KEGG's reference pathway by orthology. The organism may not use every step.
Class: Metabolism > Carbohydrate metabolism

Propanoyl-CoA metabolism, propanoyl-CoA => succinyl-CoA (module M00741, partly present)
1) Propanoyl-CoA => (S)-Methylmalonyl-CoA. ATP + Propanoyl-CoA + HCO3- <=> ADP + Orthophosphate + (S)-Methylmalonyl-CoA (R01859, EC 6.4.1.3). Catalysed by propionyl-CoA carboxylase beta subunit: GLN3_04650.
2) (S)-Methylmalonyl-CoA <=> (R)-Methylmalonyl-CoA. (R)-Methylmalonyl-CoA <=> (S)-Methylmalonyl-CoA (R02765, EC 5.1.99.1). Catalysed by methylmalonyl-CoA/ethylmalonyl-CoA epimerase: GLN3_04655.
3) (R)-Methylmalonyl-CoA <=> Succinyl-CoA (R00833, EC 5.4.99.2). Catalysed by methylmalonyl-CoA mutase: GLN3_04745, GLN3_04750.

Further reactions
- Propanoyl-CoA <=> Propenoyl-CoA. Electron-transferring flavoprotein + Propanoyl-CoA <=> Reduced electron-transferring flavoprotein + Propenoyl-CoA (R04432, EC 1.3.8.1). Catalysed by butyryl-CoA dehydrogenase: GLN3_09685.
- Propenoyl-CoA <=> 3-Hydroxypropionyl-CoA. 3-Hydroxypropionyl-CoA <=> Propenoyl-CoA + H2O (R03045, EC 4.2.1.17). Catalysed by enoyl-CoA hydratase: GLN3_03125.
- 3-Oxopropanoate => Acetyl-CoA. 3-Oxopropanoate + CoA + NAD+ <=> Acetyl-CoA + CO2 + NADH + H+ (R00705, EC 1.2.1.18, 1.2.1.27). Catalysed by malonate-semialdehyde dehydrogenase (acetylating) / methylmalonate-semialdehyde dehydrogenase: GLN3_02660, GLN3_02905.
- 3-Oxopropanoate => Acetyl-CoA. 3-Oxopropanoate + CoA + NADP+ <=> Acetyl-CoA + CO2 + NADPH + H+ (R00706, EC 1.2.1.18). Catalysed by malonate-semialdehyde dehydrogenase (acetylating) / methylmalonate-semialdehyde dehydrogenase: GLN3_02660, GLN3_02905.
- Propanoyl-CoA <=> Propionyladenylate. Propionyladenylate + CoA <=> AMP + Propanoyl-CoA (R00926, EC 6.2.1.1). Catalysed by acetyl-CoA synthetase: GLN3_06670, GLN3_06725.
- Propionyladenylate <=> Propanoate. ATP + Propanoate <=> Diphosphate + Propionyladenylate (R01354, EC 6.2.1.1). Catalysed by acetyl-CoA synthetase: GLN3_06670, GLN3_06725.
- Propanoyl phosphate <=> Propanoyl-CoA. Propanoyl-CoA + Orthophosphate <=> Propanoyl phosphate + CoA (R00921, EC 2.3.1.8). Catalysed by phosphate acetyltransferase: GLN3_09800; putative phosphotransacetylase: GLN3_15075.
- Thiamin diphosphate + 2-Oxobutanoate => 2-(alpha-Hydroxypropyl)thiamine diphosphate. 2-Oxobutanoate + Thiamin diphosphate <=> 2-(alpha-Hydroxypropyl)thiamine diphosphate + CO2 (R10996, EC 1.2.4.4). Catalysed by 2-oxoisovalerate dehydrogenase E1 component subunit alpha: GLN3_04800, GLN3_03070; 2-oxoisovalerate dehydrogenase E1 component subunit beta: GLN3_04795, GLN3_03065.
- 2-(alpha-Hydroxypropyl)thiamine diphosphate + Enzyme N6-(lipoyl)lysine <=> Enzyme N6-(S-propyldihydrolipoyl)lysine + Thiamin diphosphate (R10997, EC 1.2.4.4). Catalysed by 2-oxoisovalerate dehydrogenase E1 component subunit alpha: GLN3_04800, GLN3_03070; 2-oxoisovalerate dehydrogenase E1 component subunit beta: GLN3_04795, GLN3_03065.
- Enzyme N6-(S-propyldihydrolipoyl)lysine => Enzyme N6-(dihydrolipoyl)lysine + Propanoyl-CoA. Propanoyl-CoA + Enzyme N6-(dihydrolipoyl)lysine <=> CoA + Enzyme N6-(S-propyldihydrolipoyl)lysine (R10998, EC 2.3.1.168). Catalysed by 2-oxoisovalerate dehydrogenase E2 component (dihydrolipoyl transacylase): GLN3_04790.
- Enzyme N6-(dihydrolipoyl)lysine => Enzyme N6-(lipoyl)lysine. Enzyme N6-(dihydrolipoyl)lysine + NAD+ <=> Enzyme N6-(lipoyl)lysine + NADH + H+ (R07618, EC 1.8.1.4). Catalysed by dihydrolipoyl dehydrogenase: GLN3_04805, GLN3_15650.
- Propanoate <=> Propanoyl phosphate. ATP + Propanoate <=> ADP + Propanoyl phosphate (R01353, EC 2.7.2.1). Catalysed by acetate kinase: GLN3_06630.
- Propenoyl-CoA => Propanoyl-CoA. Propanoyl-CoA + NADP+ <=> Propenoyl-CoA + NADPH + H+ (R00919, EC 1.3.1.-). Catalysed by acrylyl-CoA reductase (NADPH): GLN3_00625.
- Acetyl-CoA => Malonyl-CoA. ATP + Acetyl-CoA + HCO3- <=> ADP + Orthophosphate + Malonyl-CoA (R00742, EC 6.4.1.2). Catalysed by acetyl-CoA carboxylase, biotin carboxylase subunit: GLN3_01350, GLN3_04905; acetyl-CoA carboxylase carboxyl transferase subunit alpha: GLN3_06535; acetyl-CoA carboxylase carboxyl transferase subunit beta: GLN3_06540; acetyl-CoA carboxylase biotin carboxyl carrier protein: GLN3_01355, GLN3_04910.
- (S)-Methylmalonate semialdehyde => Propanoyl-CoA. (S)-Methylmalonate semialdehyde + CoA + NAD+ <=> Propanoyl-CoA + CO2 + NADH + H+ (R00935, EC 1.2.1.27). Catalysed by malonate-semialdehyde dehydrogenase (acetylating) / methylmalonate-semialdehyde dehydrogenase: GLN3_02660, GLN3_02905.
- Succinate <=> Succinyl-CoA. ATP + Succinate + CoA <=> ADP + Orthophosphate + Succinyl-CoA (R00405, EC 6.2.1.5). Catalysed by succinyl-CoA synthetase alpha subunit: GLN3_16320; succinyl-CoA synthetase beta subunit: GLN3_16315.
- 2-Hydroxybutanoic acid <=> 2-Oxobutanoate. 2-Hydroxybutanoic acid + NAD+ <=> 2-Oxobutanoate + NADH + H+ (R01000, EC 1.1.1.27). Catalysed by L-lactate dehydrogenase: GLN3_12830.
- Glycerone phosphate => Methylglyoxal. Glycerone phosphate <=> Methylglyoxal + Orthophosphate (R01016, EC 4.2.3.3). Catalysed by methylglyoxal synthase: GLN3_03840.
- (S)-Lactaldehyde <=> Methylglyoxal. (S)-Lactaldehyde + NADP+ <=> Methylglyoxal + NADPH + H+ (R02260, EC 1.1.1.283). Catalysed by methylglyoxal/glyoxal reductase: GLN3_13045.

Compounds on the reference map, across all species
Acetyl-CoA; Succinate; Thiamin diphosphate; Malonyl-CoA; Succinyl-CoA; beta-Alanine; Propanoyl-CoA; 2-Oxobutanoate; Glycerone phosphate; Propanoate; (S)-Lactate; 3-Oxopropanoate; (S)-Lactaldehyde; Propanal; Acrylic acid; Methylglyoxal; Propane-1,2-diol; (S)-Methylmalonyl-CoA; Propynoate; Lactoyl-CoA; Propenoyl-CoA; 3-Hydroxypropanoate; (R)-Methylmalonyl-CoA; Methylmalonate; 2-Methylcitrate; beta-Alanyl-CoA; Propanoyl phosphate; (Z)-But-2-ene-1,2,3-tricarboxylate; (2S,3R)-3-Hydroxybutane-1,2,3-tricarboxylate; Hydroxyacetone; 3-Hydroxypropionyl-CoA; Propane-1-ol; Propionyladenylate; 2-Hydroxybutanoic acid; 3-Oxopropionyl-CoA; (S)-Methylmalonate semialdehyde; Enzyme N6-(lipoyl)lysine; Enzyme N6-(dihydrolipoyl)lysine; 2-(alpha-Hydroxypropyl)thiamine diphosphate; Enzyme N6-(S-propyldihydrolipoyl)lysine; 2-Methyl-trans-aconitate

Related pathways
- Glycolysis / Gluconeogenesis; Citrate cycle (TCA cycle); Glycine, serine and threonine metabolism; Cysteine and methionine metabolism; Valine, leucine and isoleucine degradation; beta-Alanine metabolism; Pyruvate metabolism; C5-Branched dibasic acid metabolism; Pantothenate and CoA biosynthesis
